A KEGG organism pathway
Organism: Drosophila miranda (Eukaryotes > Animals > Insects > Diptera)
Genes are placed on KEGG's reference pathway by orthology. The organism may not use every step.

Interactions and regulation (reference wiring, genes placed by orthology):
  Key: -> activation, -| inhibition, => induced expression, =| repressed expression, --- binding, -+- dissociation, ..> indirect effect, -/- lost interaction, ... state change.
  Pex1 is linked to 108158490 [PEX6] (relation type not given)
  Pex7 is linked to Pex5 (relation type not given)
  Pex5 is linked to Pex14 (relation type not given)
  Pex13 is linked to Pex14 (relation type not given)

Genes:
  Pex16 (108151655): peroxisomal membrane protein PEX16 [K13335]
  Pex3 (108151411): peroxisomal biogenesis factor 3 [K13336]
  Pex19 (108163419): peroxisomal biogenesis factor 19 [K13337]
  Pmp70 (108159282): ATP-binding cassette sub-family D member 3 [K05677; EC 7.6.2.4]
  Pex1 (108152298): peroxisome biogenesis factor 1 [K13338; EC 3.6.4.-]
  108158490: peroxisome assembly factor 2 isoform X1 [K13339; EC 3.6.4.-]
  Pex7 (108152094): peroxisomal targeting signal 2 receptor isoform X1 [K13341]
  Pex5 (108154511): peroxisomal targeting signal 1 receptor [K13342]
  Pex14 (108151905): peroxisomal membrane protein PEX14 [K13343]
  Pex13 (108159039): probable peroxisomal membrane protein PEX13 [K13344]
  Pex12 (108162774): peroxisome assembly protein 12 [K13345]
  Pex10 (108151456): peroxisome biogenesis factor 10 [K13346; EC 2.3.2.27]
  Pex2 (108151359): peroxisome biogenesis factor 2 [K06664; EC 2.3.2.27, 2.3.2.36]
  108151543: peroxisomal membrane protein 2 [K13347]
  117191907: peroxisomal membrane protein 2-like [K13347]
  108151468: protein sym1 isoform X1 [K13348]
  108151470: PXMP2/4 family protein 4 [K13348]
  108152305: mpv17-like protein 2 [K13348]
  108152306: mpv17-like protein 2 [K13348]
  108152770: mpv17-like protein 2 isoform X1 [K13348]
  108158478: mpv17-like protein 2 [K13348]
  Mpv17 (108164578): mpv17-like protein [K13348]
  108153173: mpv17-like protein isoform X1 [K13349]
  108157613: mpv17-like protein isoform X2 [K13349]
  Pex11ab (108158910): peroxisomal membrane protein 11B [K13352]
  Pex11c (108157393): peroxisomal membrane protein 11C isoform X2 [K13353]
  PMP34 (108151794): peroxisomal membrane protein PMP34 [K13354]
  108160101: 2-hydroxyacyl-CoA lyase 1 [K12261; EC 4.1.2.63]
  117192789: 2-hydroxyacyl-CoA lyase 1-like [K12261; EC 4.1.2.63]
  Amacr (108162607): alpha-methylacyl-CoA racemase [K01796; EC 5.1.99.4]
  117189077: alpha-methylacyl-CoA racemase-like [K01796; EC 5.1.99.4]
  117189078: alpha-methylacyl-CoA racemase-like [K01796; EC 5.1.99.4]
  117189079: alpha-methylacyl-CoA racemase-like [K01796; EC 5.1.99.4]
  108154592: probable peroxisomal acyl-coenzyme A oxidase 1 [K00232; EC 1.3.3.6]
  108159574: LOW QUALITY PROTEIN: probable peroxisomal acyl-coenzyme A oxidase 1 [K00232; EC 1.3.3.6]
  Acox57D-d (108159984): probable peroxisomal acyl-coenzyme A oxidase 1 [K00232; EC 1.3.3.6]
  Acox57D-p (108160232): probable peroxisomal acyl-coenzyme A oxidase 1 [K00232; EC 1.3.3.6]
  Acox3 (108161353): peroxisomal acyl-coenzyme A oxidase 3 isoform X1 [K00232; EC 1.3.3.6]
  108163431: peroxisomal acyl-coenzyme A oxidase 3 [K00232; EC 1.3.3.6]
  ACOX1 (117188117): probable peroxisomal acyl-coenzyme A oxidase 1 [K00232; EC 1.3.3.6]
  Mfe2 (108161558): peroxisomal multifunctional enzyme type 2 [K12405; EC 1.1.1.-, 4.2.1.107, 4.2.1.119]
  ScpX (108161705): non-specific lipid-transfer protein [K08764; EC 2.3.1.176]
  108161710: non-specific lipid-transfer protein [K08764; EC 2.3.1.176]
  108155039: delta(3,5)-Delta(2,4)-dienoyl-CoA isomerase, mitochondrial [K12663; EC 5.3.3.21]
  117188180: delta(3,5)-Delta(2,4)-dienoyl-CoA isomerase, mitochondrial-like [K12663; EC 5.3.3.21]
  ABCD (108164432): ATP-binding cassette sub-family D member [K05676; EC 7.6.2.4]
  108151416: long-chain-fatty-acid--CoA ligase 5 isoform X1 [K01897; EC 6.2.1.3]
  108159985: long-chain-fatty-acid--CoA ligase 3 isoform X1 [K01897; EC 6.2.1.3]
  117192471: long-chain-fatty-acid--CoA ligase 3-like isoform X1 [K01897; EC 6.2.1.3]
  108151844: enoyl-CoA delta isomerase 2, mitochondrial-like [K13239; EC 5.3.3.8]
  108151846: enoyl-CoA delta isomerase 2, mitochondrial-like [K13239; EC 5.3.3.8]
  108153101: enoyl-CoA delta isomerase 2, mitochondrial [K13239; EC 5.3.3.8]
  108163057: nucleoside diphosphate-linked moiety X motif 19 [K13355; EC 3.6.1.77]
  108163058: nucleoside diphosphate-linked moiety X motif 19 [K13355; EC 3.6.1.77]
  108163917: LOW QUALITY PROTEIN: nucleoside diphosphate-linked moiety X motif 19 [K13355; EC 3.6.1.77]
  108161910: carnitine O-acetyltransferase-like isoform X1 [K00624; EC 2.3.1.7]
  108164081: uncharacterized protein LOC108164081 [K00624; EC 2.3.1.7]
  108155278: peroxisomal carnitine O-octanoyltransferase [K05940; EC 2.3.1.137]
  Dhap-at (108156292): dihydroxyacetone phosphate acyltransferase [K00649; EC 2.3.1.42]
  Agps (108160800): alkyldihydroxyacetonephosphate synthase [K00803; EC 2.5.1.26]
  117193810: alkyldihydroxyacetonephosphate synthase-like [K00803; EC 2.5.1.26]
  108150892: fatty acyl-CoA reductase wat [K13356; EC 1.2.1.84]
  108154318: fatty acyl-CoA reductase wat-like [K13356; EC 1.2.1.84]
  108154350: putative fatty acyl-CoA reductase CG5065 [K13356; EC 1.2.1.84]
  108154824: fatty acyl-CoA reductase wat-like [K13356; EC 1.2.1.84]
  108154825: fatty acyl-CoA reductase wat [K13356; EC 1.2.1.84]
  108156250: putative fatty acyl-CoA reductase CG5065 isoform X1 [K13356; EC 1.2.1.84]
  108156436: fatty acyl-CoA reductase wat-like [K13356; EC 1.2.1.84]
  108156437: fatty acyl-CoA reductase wat [K13356; EC 1.2.1.84]
  108156439: fatty acyl-CoA reductase wat [K13356; EC 1.2.1.84]
  108157202: putative fatty acyl-CoA reductase CG5065 [K13356; EC 1.2.1.84]
  108157434: fatty acyl-CoA reductase wat [K13356; EC 1.2.1.84]
  108158874: fatty acyl-CoA reductase 1 isoform X1 [K13356; EC 1.2.1.84]
  108159654: putative fatty acyl-CoA reductase CG5065 [K13356; EC 1.2.1.84]
  108159656: putative fatty acyl-CoA reductase CG8306 [K13356; EC 1.2.1.84]
  108159764: fatty acyl-CoA reductase wat [K13356; EC 1.2.1.84]
  108160736: putative fatty acyl-CoA reductase CG5065 [K13356; EC 1.2.1.84]
  FarO (108162881): fatty acyl-CoA reductase wat [K13356; EC 1.2.1.84]
  117192624: putative fatty acyl-CoA reductase CG5065 [K13356; EC 1.2.1.84]
  117192625: putative fatty acyl-CoA reductase CG8306 [K13356; EC 1.2.1.84]
  117192883: putative fatty acyl-CoA reductase CG8306 [K13356; EC 1.2.1.84]
  108158149: mevalonate kinase [K00869; EC 2.7.1.36]
  117185696: mevalonate kinase-like [K00869; EC 2.7.1.36]
  108163063: probable phosphomevalonate kinase [K13273; EC 2.7.4.2]
  Agxt (108165472): serine--pyruvate aminotransferase, mitochondrial [K00830; EC 2.6.1.44, 2.6.1.45, 2.6.1.51]
  Daao2 (108164204): D-aspartate oxidase [K00273; EC 1.4.3.3]
  108159619: LOW QUALITY PROTEIN: D-aspartate oxidase [K00272; EC 1.4.3.1]
  117187825: D-aspartate oxidase-like [K00272; EC 1.4.3.1]
  Idh (108152005): isocitrate dehydrogenase [NADP] cytoplasmic isoform X1 [K00031; EC 1.1.1.42]
  108162118: hydroxymethylglutaryl-CoA lyase, mitochondrial [K01640; EC 4.1.3.4]
  Hao (108158491): peroxisomal (S)-2-hydroxy-acid oxidase GLO5 [K11517; EC 1.1.3.15]
  108153043: catalase [K03781; EC 1.11.1.6]
  108163455: catalase [K03781; EC 1.11.1.6]
  Prx5 (108155798): peroxiredoxin-5, mitochondrial [K11187; EC 1.11.1.24]
  Sod1 (108152924): superoxide dismutase [Cu-Zn] isoform X1 [K04565; EC 1.15.1.1]
  108153898: superoxide dismutase [Cu-Zn], chloroplastic [K04565; EC 1.15.1.1]
  Sod3 (108160407): extracellular superoxide dismutase [Cu-Zn] isoform X1 [K04565; EC 1.15.1.1]
  108159553: superoxide dismutase [Mn], mitochondrial isoform X1 [K04564; EC 1.15.1.1]
  117192980: superoxide dismutase [Mn], mitochondrial isoform X1 [K04564; EC 1.15.1.1]
  108153078: peroxiredoxin-2 [K13279; EC 1.11.1.24]
  108155609: peroxiredoxin 1 [K13279; EC 1.11.1.24]
  AOX3 (108153844): indole-3-acetaldehyde oxidase [K00106; EC 1.17.1.4, 1.17.3.2]
  ry (108154180): xanthine dehydrogenase isoform X1 [K00106; EC 1.17.1.4, 1.17.3.2]
  108156882: indole-3-acetaldehyde oxidase [K00106; EC 1.17.1.4, 1.17.3.2]
  108156883: indole-3-acetaldehyde oxidase-like [K00106; EC 1.17.1.4, 1.17.3.2]
  AOX2 (108156958): indole-3-acetaldehyde oxidase [K00106; EC 1.17.1.4, 1.17.3.2]
  AOX4 (108156959): xanthine dehydrogenase [K00106; EC 1.17.1.4, 1.17.3.2]
  108160859: abscisic-aldehyde oxidase-like [K00106; EC 1.17.1.4, 1.17.3.2]
  Dhrs4 (108151065): dehydrogenase/reductase SDR family member 4 [K11147; EC 1.1.-.-]

Name of this pathway: Peroxisome - Drosophila miranda
KEGG pathway dmn04146
Class: Cellular Processes > Transport and catabolism
